EMBL GEMs Pajaroellobacter abortibovis BTF92 0548A 99 0131: Murein Biosynthesis
Organism: Pajaroellobacter abortibovis BTF92 0548A 99 0131
11 reactions and 5 genes.
The model file names no subsystems; reactions are grouped by the subsystem or pathway that their identifiers have in BiGG, VMH, KEGG or MetaCyc, so a group may be only a fragment of its pathway.

- H2O + Two linked disacharide pentapeptide and tripeptide murein units (uncrosslinked, middle of chain) -> D-Alanine + Two linked disacharide tetrapeptide and tripeptide murein units (uncrosslinked, middle of chain) in the periplasm. Murein D,D-carboxypeptidase (murein5p3p) (periplasm) (EC 3.4.16.4), encoded by WP_083604256.1.
- 2 Undecaprenyl-diphospho-N-acetylmuramoyl-(N-acetylglucosamine)-L-ala-D-glu-meso-2,6-diaminopimeloyl-D-ala-D-ala [cytosol] -> 2 H+ [cytosol] + 2 Undecaprenyl diphosphate [cytosol] + Two linked disacharide pentapeptide murein units (uncrosslinked, middle of chain) [periplasm]. Murein polymerizing transglycosylase, encoded by WP_075276328.1 or WP_075277226.1 or WP_083604292.1.
- Two linked disacharide pentapeptide murein units (uncrosslinked, middle of chain) -> D-Alanine + Two disacharide linked murein units, pentapeptide crosslinked tetrapeptide (A2pm->D-ala) (middle of chain) in the periplasm. Murein crosslinking transpeptidase 1A:(A2pm->D-ala) (periplasm), encoded by WP_075276120.1.
- H2O + Two disacharide linked murein units, pentapeptide crosslinked tetrapeptide (A2pm->D-ala) (middle of chain) -> D-Alanine + Two disacharide linked murein units, tetrapeptide corsslinked tetrapeptide (A2pm->D-ala) (middle of chain) in the periplasm. Murein D,D-carboxypeptidase (murein5px4p) (periplasm) (EC 3.4.16.4), encoded by WP_083604256.1.
- Two linked disacharide pentapeptide murein units (uncrosslinked, middle of chain) -> D-Alanyl-D-alanine + Two disacharide linked murein units, pentapeptide corsslinked tripeptide (A2pm->A2pm) (middle of chain) in the periplasm. Murein crosslinking transpeptidase 1B:(A2pm->A2pm) (periplasm), encoded by WP_075276120.1.
- H2O + Two disacharide linked murein units, pentapeptide corsslinked tripeptide (A2pm->A2pm) (middle of chain) -> D-Alanyl-D-alanine + Two disacharide linked murein units, tripeptide crosslinked tripeptide (A2pm->A2pm) (middle of chain) in the periplasm. Murein L,D-carboxypeptidase (murein5px3p) (periplasm) (EC 3.4.17.13), no gene assigned.
- H2O + Two linked disacharide pentapeptide murein units (uncrosslinked, middle of chain) -> D-Alanine + Two linked disacharide pentapeptide and tetrapeptide murein units (uncrosslinked, middle of chain) in the periplasm. Murein D,D-carboxypeptidase (murein5p5p) (periplasm) (EC 3.4.16.4), encoded by WP_083604256.1.
- H2O + Two linked disacharide pentapeptide and tetrapeptide murein units (uncrosslinked, middle of chain) -> D-Alanine + Two linked disacharide tetrapeptide murein units (uncrosslinked, middle of chain) in the periplasm. Murein D,D-carboxypeptidase (murein5p4p) (periplasm) (EC 3.4.16.4), encoded by WP_083604256.1.
- Undecaprenyl-diphospho-N-acetylmuramoyl-(N-acetylglucosamine)-L-ala-D-glu-meso-2,6-diaminopimeloyl-D-ala-D-ala [cytosol] + Two linked disacharide pentapeptide murein units (uncrosslinked, middle of chain) [periplasm] -> H+ [cytosol] + Undecaprenyl diphosphate [cytosol] + Three linked disacharide pentapeptide murein units (uncrosslinked, middle of chain) [periplasm]. Murein polymerizing transglycosylase 2 (three linked units), encoded by WP_075277226.1.
- Three linked disacharide pentapeptide murein units (uncrosslinked, middle of chain) -> 2 D-Alanine + Three disacharide linked murein units (pentapeptide crosslinked tetrapeptide (A2pm->D-ala) tetrapeptide corsslinked tetrapeptide (A2pm->D-ala)) (middle of chain) in the periplasm. Murein crosslinking transpeptidase 1A:(A2pm->D-ala) (periplasm), encoded by WP_075276120.1.
- H2O + Three disacharide linked murein units (pentapeptide crosslinked tetrapeptide (A2pm->D-ala) tetrapeptide corsslinked tetrapeptide (A2pm->D-ala)) (middle of chain) -> D-Alanine + Three disacharide linked murein units (tetrapeptide crosslinked tetrapeptide (A2pm->D-ala) & tetrapeptide corsslinked tetrapeptide (A2pm->D-ala)) (middle of chain) in the periplasm. Murein D,D-carboxypeptidase (murein5px4px4p) (periplasm) (EC 3.4.16.4), encoded by WP_083604256.1.